A KEGG organism pathway
Organism: Alkalihalophilus pseudofirmus (Prokaryotes > Bacteria > Bacilli > Alkalihalophilus)
Derived from the reference map by orthology, which does not show that the pathway is active here.

[Reactions]
- L-Asparagine => L-Aspartate. L-Asparagine + H2O <=> L-Aspartate + Ammonia (R00485, EC 3.5.1.1). Catalysed by L-asparaginase: ypdA (BpOF4_15280).
- 3-Cyano-L-alanine => gamma-Glutamyl-beta-cyanoalanine. 3-Cyano-L-alanine + L-Glutamate <=> gamma-Glutamyl-beta-cyanoalanine + H2O (R03970, EC 2.3.2.2). Catalysed by gamma-glutamyltranspeptidase / glutathione hydrolase: capD2 (BpOF4_06640), ggtA (BpOF4_10555).
- 3-Aminopropiononitrile => gamma-Glutamyl-beta-aminopropiononitrile. 3-Aminopropiononitrile + L-Glutamate <=> gamma-Glutamyl-beta-aminopropiononitrile + H2O (R03971, EC 2.3.2.2). Catalysed by gamma-glutamyltranspeptidase / glutathione hydrolase: capD2, ggtA.
- Dhurrin => (S)-4-Hydroxymandelonitrile. Dhurrin + H2O <=> (S)-4-Hydroxymandelonitrile + beta-D-Glucose (R10035, EC 3.2.1.21). Catalysed by beta-glucosidase: BpOF4_18015.
- Glycine <=> L-Serine. 5,10-Methylenetetrahydrofolate + Glycine + H2O <=> Tetrahydrofolate + L-Serine (R00945, EC 2.1.2.1). Catalysed by glycine hydroxymethyltransferase: glyA (BpOF4_06910).
- Prunasin => Mandelonitrile. Prunasin + H2O <=> Mandelonitrile + D-Glucose (R02558, EC 3.2.1.21). Catalysed by beta-glucosidase: BpOF4_18015.
- Amygdalin => Prunasin. Prunasin + D-Glucose <=> Amygdalin + H2O (R02985, EC 3.2.1.21). Catalysed by beta-glucosidase: BpOF4_18015.
- Lotaustralin => (2R)-2-Hydroxy-2-methylbutanenitrile. Lotaustralin + H2O <=> (2R)-2-Hydroxy-2-methylbutanenitrile + beta-D-Glucose (R10039, EC 3.2.1.21). Catalysed by beta-glucosidase: BpOF4_18015.
- Linamarin => Acetone cyanohydrin. Linamarin + H2O <=> Acetone cyanohydrin + beta-D-Glucose (R10040, EC 3.2.1.21). Catalysed by beta-glucosidase: BpOF4_18015.

[Compounds on the reference map, across all species]
Ammonia; Glycine; L-Aspartate; L-Serine; L-Phenylalanine; L-Tyrosine; L-Cysteine; L-Asparagine; L-Valine; Glutamate; L-Isoleucine; Formamide; Mandelonitrile; Prunasin; Hydrogen cyanide; Alanine; Linamarin; 3-Cyano-L-alanine; Acetone cyanohydrin; N-Hydroxy-L-tyrosine; (E)-2-Methylpropanal oxime; (S)-4-Hydroxymandelonitrile; (E)-4-Hydroxyphenylacetaldoxime; Dhurrin; 3-Aminopropiononitrile; gamma-Glutamyl-beta-cyanoalanine; alpha-Aminopropiononitrile; gamma-Amino-gamma-cyanobutanoate; gamma-Glutamyl-beta-aminopropiononitrile; Amygdalin; Lotaustralin; N,N-Dihydroxy-L-tyrosine; Phenylacetonitrile; (Z)-Phenylacetaldehyde oxime; (2R)-2-Hydroxy-2-methylbutanenitrile; (E)-2-Methylbutanal oxime; N-Hydroxy-L-phenylalanine; (E)-Phenylacetaldoxime; N,N-Dihydroxy-L-phenylalanine; N-Hydroxy-L-isoleucine; N,N-Dihydroxy-L-isoleucine; (Z)-2-Methylbutanal oxime; N-Hydroxy-L-valine; N,N-Dihydroxy-L-valine; (Z)-2-Methylpropanal oxime

This pathway is Cyanoamino acid metabolism - Alkalihalophilus pseudofirmus.
KEGG pathway bpf00460
Class: Metabolism > Metabolism of other amino acids

[Related pathways]
- Alanine, aspartate and glutamate metabolism; Glycine, serine and threonine metabolism; Cysteine and methionine metabolism; Valine, leucine and isoleucine biosynthesis; Tyrosine metabolism; Phenylalanine metabolism; beta-Alanine metabolism; Selenocompound metabolism; D-Amino acid metabolism; Glutathione metabolism; Nitrogen metabolism
